Pathway: Glycerophospholipid metabolism - Pseudomonas rhodesiae
KEGG pathway prx00564
Organism: Pseudomonas rhodesiae (Prokaryotes > Bacteria > other Gammaproteobacteria > Pseudomonas)
Projected from a reference pathway through KEGG orthologs, so not all of it need apply to this organism.
Class: Metabolism > Lipid metabolism

## Phosphatidylethanolamine (PE) biosynthesis, PA => PS => PE (module M00093, complete in this genome)
Step 1: Phosphatidate => CDP-diacylglycerol. CTP + Phosphatidate <=> Diphosphate + CDP-diacylglycerol (R01799, EC 2.7.7.41). Catalysed by phosphatidate cytidylyltransferase: HRH33_07185, HRH33_00765.
Step 2: CDP-diacylglycerol => Phosphatidylserine. CDP-diacylglycerol + L-Serine <=> CMP + Phosphatidylserine (R01800, EC 2.7.8.8). Catalysed by CDP-diacylglycerol---serine O-phosphatidyltransferase: pssA (HRH33_13285); CDP-diacylglycerol---serine O-phosphatidyltransferase: pssA (HRH33_22745).
Step 3: Phosphatidylserine => Phosphatidylethanolamine. Phosphatidylserine <=> Phosphatidylethanolamine + CO2 (R02055, EC 4.1.1.65). Catalysed by phosphatidylserine decarboxylase: psd (HRH33_03430).

## Further reactions
  1,2-Diacyl-sn-glycerol => Phosphatidate. ATP + 1,2-Diacyl-sn-glycerol <=> ADP + Phosphatidate (R02240, EC 2.7.1.107). Catalysed by diacylglycerol kinase (ATP): HRH33_06805.
  sn-Glycero-3-phosphocholine => sn-Glycerol 3-phosphate + Choline. sn-Glycero-3-phosphocholine + H2O <=> Choline + sn-Glycerol 3-phosphate (R01030, EC 3.1.4.46). Catalysed by glycerophosphoryl diester phosphodiesterase: HRH33_08500, HRH33_20960.
  sn-Glycerol 3-phosphate <=> Glycerone phosphate. sn-Glycerol 3-phosphate + NAD+ <=> Glycerone phosphate + NADH + H+ (R00842, EC 1.1.1.94). Catalysed by glycerol-3-phosphate dehydrogenase (NAD(P)+): HRH33_09980.
  1-Acyl-sn-glycerol 3-phosphate => Phosphatidate. Phosphatidate + CoA <=> 1-Acyl-sn-glycerol 3-phosphate + Acyl-CoA (R02241, EC 2.3.1.51). Catalysed by 1-acyl-sn-glycerol-3-phosphate acyltransferase: HRH33_20310, HRH33_00935.
  sn-Glycerol 3-phosphate <=> Glycerone phosphate. sn-Glycerol 3-phosphate + NADP+ <=> Glycerone phosphate + NADPH + H+ (R00844, EC 1.1.1.94). Catalysed by glycerol-3-phosphate dehydrogenase (NAD(P)+): HRH33_09980.
  sn-Glycerol 3-phosphate <=> Glycerone phosphate. sn-Glycerol 3-phosphate + FAD <=> Glycerone phosphate + FADH2 (R00848, EC 1.1.5.3). Catalysed by glycerol-3-phosphate dehydrogenase: glpD (HRH33_06550).
  sn-Glycerol 3-phosphate => 1-Acyl-sn-glycerol 3-phosphate. sn-Glycerol 3-phosphate + Acyl-CoA <=> 1-Acyl-sn-glycerol 3-phosphate + CoA (R00851, EC 2.3.1.15). Catalysed by glycerol-3-phosphate O-acyltransferase: plsB (HRH33_07085).
  sn-Glycerol 3-phosphate => 1-Acyl-sn-glycerol 3-phosphate. Acyl phosphate + sn-Glycerol 3-phosphate <=> 1-Acyl-sn-glycerol 3-phosphate + Orthophosphate (R12241, EC 2.3.1.275). Catalysed by acyl phosphate:glycerol-3-phosphate acyltransferase: plsY (HRH33_24505).
  Ethanolamine <=> Acetaldehyde. Ethanolamine <=> Acetaldehyde + Ammonia (R00749, EC 4.3.1.7). Catalysed by ethanolamine ammonia-lyase large subunit: HRH33_23760; ethanolamine ammonia-lyase small subunit: eutC (HRH33_23765).
  sn-Glycero-3-phosphoethanolamine => Ethanolamine + sn-Glycerol 3-phosphate. sn-Glycero-3-phosphoethanolamine + H2O <=> Ethanolamine + sn-Glycerol 3-phosphate (R01470, EC 3.1.4.46). Catalysed by glycerophosphoryl diester phosphodiesterase: HRH33_08500, HRH33_20960.
  CDP-diacylglycerol => Phosphatidylglycerophosphate. CDP-diacylglycerol + sn-Glycerol 3-phosphate <=> CMP + Phosphatidylglycerophosphate (R01801, EC 2.7.8.5). Catalysed by CDP-diacylglycerol---glycerol-3-phosphate 3-phosphatidyltransferase: pgsA (HRH33_11030).
  Phosphatidylglycerol => Cardiolipin. 2 Phosphatidylglycerol <=> Cardiolipin + Glycerol (R07390, EC 2.7.8.-). Catalysed by cardiolipin synthase A/B: clsB (HRH33_23965), cls (HRH33_00695).
  Phosphatidylglycerol => Cardiolipin. Phosphatidylglycerol + Phosphatidylethanolamine <=> Cardiolipin + Ethanolamine (R11062, EC 2.7.8.-). Catalysed by cardiolipin synthase C: HRH33_00070.
  CDP-diacylglycerol => Phosphatidylcholine. CDP-diacylglycerol + Choline <=> CMP + Phosphatidylcholine (R05794, EC 2.7.8.24). Catalysed by phosphatidylcholine synthase: HRH33_12705.

## Modules complete in this genome
  Phosphatidylethanolamine (PE) biosynthesis, PA => PS => PE (M00093)
